One subsystem of EMBL GEMs Formosa agariphila KMM 3901 type strain KMM 3901, a genome-scale metabolic model of Formosa agariphila KMM 3901 type strain KMM 3901: 10 reactions and 8 genes.
The model file names no subsystems; reactions are grouped by the subsystem or pathway that their identifiers have in BiGG, VMH, KEGG or MetaCyc, so a group may be only a fragment of its pathway.

1. Phosphoribosylpyrophosphate synthetase, EC 2.7.6.1
   ATP + Alpha-D-Ribose 5-phosphate ⇌ AMP + H+ + 5-Phospho-alpha-D-ribose 1-diphosphate  (cytosol)
   Genes: WP_038526239.1

2. ATP phosphoribosyltransferase, EC 2.4.2.17
   ATP + 5-Phospho-alpha-D-ribose 1-diphosphate → Diphosphate + 1-(5-Phosphoribosyl)-ATP  (cytosol)
   Genes: WP_038529192.1

3. Phosphoribosyl-ATP pyrophosphatase, EC 3.6.1.31
   H2O + 1-(5-Phosphoribosyl)-ATP → H+ + Diphosphate + 1-(5-Phosphoribosyl)-AMP  (cytosol)
   Genes: WP_038529194.1 or WP_038529204.1

4. Phosphoribosyl-AMP cyclohydrolase, EC 3.5.4.19
   H2O + 1-(5-Phosphoribosyl)-AMP → 1-(5-Phosphoribosyl)-5-[(5-phosphoribosylamino)methylideneamino]imidazole-4-carboxamide  (cytosol)
   Genes: WP_038529194.1 or WP_038529204.1

5. 1-(5-phosphoribosyl)-5-[(5-phosphoribosylamino)methylideneamino)imidazole-4-carboxamide isomerase, EC 5.3.1.16
   1-(5-Phosphoribosyl)-5-[(5-phosphoribosylamino)methylideneamino]imidazole-4-carboxamide ⇌ 5-[(5-phospho-1-deoxyribulos-1-ylamino)methylideneamino]-1-(5-phosphoribosyl)imidazole-4-carboxamide  (cytosol)
   Genes: WP_038529200.1

6. Imidazole-glycerol-3-phosphate synthase, EC 4.1.3.-
   L-Glutamine + 5-[(5-phospho-1-deoxyribulos-1-ylamino)methylideneamino]-1-(5-phosphoribosyl)imidazole-4-carboxamide → 5-Amino-1-(5-Phospho-D-ribosyl)imidazole-4-carboxamide + D-erythro-1-(Imidazol-4-yl)glycerol 3-phosphate + L-Glutamate + H+  (cytosol)
   Genes: WP_038529202.1

7. Imidazoleglycerol-phosphate dehydratase, EC 4.2.1.19
   D-erythro-1-(Imidazol-4-yl)glycerol 3-phosphate → H2O + 3-(Imidazol-4-yl)-2-oxopropyl phosphate  (cytosol)
   Genes: WP_038529198.1

8. Histidinol-phosphate transaminase, EC 2.6.1.9
   L-Glutamate + 3-(Imidazol-4-yl)-2-oxopropyl phosphate → 2-Oxoglutarate + L-Histidinol phosphate  (cytosol)
   Genes: WP_038529196.1

9. Histidinol-phosphatase, EC 3.1.3.15
   H2O + L-Histidinol phosphate → L-Histidinol + Phosphate  (cytosol)
   Genes: WP_038529198.1

10. Histidinol dehydrogenase, EC 1.1.1.23
   H2O + L-Histidinol + 2 NAD+ → 3 H+ + L-Histidine + 2 NADH  (cytosol)
   Genes: WP_038529194.1

Subsystem: Histidine metabolism